# Calcium signaling pathway - Taeniopygia guttata (zebra finch)
KEGG pathway tgu04020
Organism: Taeniopygia guttata (zebra finch) (Eukaryotes > Animals > Birds > Passeriformes)
Projected from a reference pathway through KEGG orthologs, so not all of it need apply to this organism.
Class: Environmental Information Processing > Signal transduction

Interactions and regulation (reference wiring, genes placed by orthology)
- SLC8A3/SLC8A1 is linked to Sodium cation and Calcium cation (relation type not given).
- Calcium cation is linked to PLCD3/PLCD4/PLCD1 and MCU (relation type not given).
- PLCD3/PLCD4/PLCD1 is linked to ITPR1/ITPR2/ITPR3 via D-myo-Inositol 1,4,5-trisphosphate.
- PLCD3/PLCD4/PLCD1 is linked to PRKCA/PRKCB via Diacylglycerol.
- ITPR1/ITPR2/ITPR3 is linked to Calcium cation (relation type not given).
- PRKCA/PRKCB is linked to Calcium cation (relation type not given).
- CHRM3 group (CHRM3, CHRM5, ADRB1, ADRB2, ADRB3, DRD1, HRH2, HTR4, HTR5A, HTR5B, HTR6, HTR7, HTR7L, ADORA2A, ADORA2B, DRD5, D1DR, 115494816 [HRH2], 115498198 [DRD5]) activates GNAS/GNAL.
- GNAS/GNAL activates ADCY1 group (ADCY1, ADCY2, ADCY7, ADCY8, ADCY9).
- ADCY1 group is linked to PRKACB via 3',5'-Cyclic AMP.
- PRKACB inhibits PLN by phosphorylation.
- PLN inhibits ATP2A3/ATP2A2/ATP2A1.
- ATP2A3/ATP2A2/ATP2A1 is linked to Calcium cation (relation type not given).
- ATP2B1 group (ATP2B1, ATP2B4, ATP2B2, ATP2B3) is linked to Calcium cation (relation type not given).
- STIM1/STIM2 activates ORAI1/ORAI2.
- ORAI1/ORAI2 is linked to Calcium cation (relation type not given).
- SLN inhibits ATP2A3/ATP2A2/ATP2A1.
- The complex of VDAC1 group (VDAC1, VDAC2, VDAC3, 116807251 [VDAC2], 116807250 [VDAC3]) + PPIF + SLC25A5/SLC25A6/SLC25A4 is linked to Calcium cation (relation type not given).
- TNNC1/TNNC2 is linked to Calcium cation (relation type not given).
- CACNA1C/CACNA1D/CACNA1S is linked to Calcium cation (relation type not given).
- CACNA1C/CACNA1D/CACNA1S activates RYR2/RYR3.
- RYR2/RYR3 is linked to Calcium cation (relation type not given).
- CACNA1B/CACNA1E is linked to Calcium cation (relation type not given).
- CACNA1G/CACNA1H/CACNA1I is linked to Calcium cation (relation type not given).
- CHRNA8 group (CHRNA8, CHRNA7, GRIN1, GRIN2A, GRIN2B, GRIN2C, GRIN2D, GRIN3A, GRIN3B, P2RX1, P2RX3, P2RX4, P2RX5, P2RX6) is linked to Calcium cation (relation type not given).
- PHKG1 group (PHKG1, PHKA1, PHKA2, PHKB) binds CALM1 group (CALM1, CALM2, CALML4, 100231595 [CALM]).
- CALM1 group activates MYLK2 group (MYLK2, MYLK4, MYLK, MYLK3, 115490676 [MYLK]) and ADCY1/ADCY8.
- CALM1 group is linked to Calcium cation (relation type not given).
- CALM1 group binds NOS1 group (NOS1, NOS2, NOS3, 116807264 [NOS1]).
- PPP3CB group (PPP3CB, PPP3CA, PPP3CC, PPP3R1) binds CALM1 group.
- PPP3CB group activates NFATC1/NFATC2/NFATC3 and TFEB by dephosphorylation.
- CAMK1 group (CAMK1, CAMK1D, CAMK1G, CAMK2D, CAMK2A, CAMK2G, CAMK2B, CAMK4, 100220416 [CAMK4]) binds CALM1 group.
- EGF group (EGF, TGFA, PDGFA, PDGFB, PDGFC, PDGFD, FGF1, FGF2, FGF9, FGF7, FGF20, FGF10, FGF3, FGF18, FGF5, FGF8, FGF4, FGF6, FGF16, FGF22, FGF19, FGF23, VEGFA, VEGFC, VEGFD, NGF, HGF, MST1, GDNF) activates EGFR group (EGFR, ERBB2, ERBB3, ERBB4, PDGFRA, PDGFRB, FGFR1, FGFR2, FGFR3, FGFR4, FLT1, FLT4, KDR, NTRK1, NTRK2, NTRK3, MET, MST1R, RET, 100229347 [FLT1]).
- EGFR group activates PLCG1/PLCG1L/PLCG2.
- PLCG1/PLCG1L/PLCG2 is linked to ITPR1/ITPR2/ITPR3 via D-myo-Inositol 1,4,5-trisphosphate.
- PLCG1/PLCG1L/PLCG2 is linked to PRKCA/PRKCB via Diacylglycerol.
- F2R group (F2R, BDKRB1, BDKRB2, CHRM2, CHRM3, ADRA1A, ADRA1B, ADRA1D, HRH1, HTR2B, HTR2A, HTR2C, AGTR1, GRPR, CCKAR, CCKBR, CXCR4, EDNRA, EDNRB, NTSR1, TACR1, TACR2, TACR3, AVPR1A, AVPR1B, OXTR, LHCGR, PTGER3, PTGFR, TBXA2R, PTAFR, TRHR, CYSLTR1, CYSLTR2, GRM1, GRM5, 100221701 [EDNRB], 101233387 [TRHR]) activates GNAQ/GNA11/116806898 [GNAQ].
- GNAQ/GNA11/116806898 [GNAQ] activates PLCB1/PLCB4/PLCB2.
- PLCB1/PLCB4/PLCB2 is linked to ITPR1/ITPR2/ITPR3 via D-myo-Inositol 1,4,5-trisphosphate.
- PLCB1/PLCB4/PLCB2 is linked to PRKCA/PRKCB via Diacylglycerol.
- 115490725 [TRAV] activates PLCG1/PLCG1L/PLCG2.
- 116807070 [IGH] activates PLCG1/PLCG1L/PLCG2.
- PLCE1 is linked to ITPR1/ITPR2/ITPR3 via D-myo-Inositol 1,4,5-trisphosphate.
- PLCE1 is linked to PRKCA/PRKCB via Diacylglycerol.
- PLCE1 is linked to 3',5'-Cyclic AMP (relation type not given).
- PLCZ1 is linked to ITPR1/ITPR2/ITPR3 via D-myo-Inositol 1,4,5-trisphosphate.
- PLCZ1 is linked to PRKCA/PRKCB via Diacylglycerol.
- CASQ2 binds the complex of TRDN + ASPH + RYR2/RYR3.
- CD38 is linked to RYR2/RYR3 via Cyclic ADP-ribose.
- CD38 is linked to ATP and NADH (relation type not given).
- CD38 is linked to TPCN1/TPCN2 via Nicotinic acid adenine dinucleotide phosphate.
- TPCN1/TPCN2 is linked to Calcium cation (relation type not given).
- SPHK1 is linked to Sphingosine 1-phosphate (relation type not given).
- 1-Phosphatidyl-1D-myo-inositol 3,5-bisphosphate is linked to TPCN1/TPCN2 and MCOLN1/MCOLN2/MCOLN3 (relation type not given).
- MCOLN1/MCOLN2/MCOLN3 is linked to Calcium cation (relation type not given).
- ITPKA/ITPKB is linked to Calcium cation (relation type not given).

Genes
- ASPH (105759899): aspartate beta-hydroxylase [K00476; EC 1.14.11.16]
- PHKG1 (100221300): phosphorylase kinase gamma subunit [K00871; EC 2.7.11.19]
- MYLK2 (100218159): myosin-light-chain kinase [K00907; EC 2.7.11.18]
- MYLK4 (100222880): myosin-light-chain kinase [K00907; EC 2.7.11.18]
- MYLK (100226590): myosin-light-chain kinase [K00907; EC 2.7.11.18]
- MYLK3 (100232455): myosin-light-chain kinase [K00907; EC 2.7.11.18]
- 115490676: myosin-light-chain kinase [K00907; EC 2.7.11.18]
- ITPKA (100219110): 1D-myo-inositol-triphosphate 3-kinase [K00911; EC 2.7.1.127]
- ITPKB (100224788): 1D-myo-inositol-triphosphate 3-kinase [K00911; EC 2.7.1.127]
- PLCG1 (100220070): 1-phosphatidylinositol 4,5-bisphosphate phosphodiesterase gamma-1 isoform X1 [K01116; EC 3.1.4.11]
- PLCG1L (115494036): 1-phosphatidylinositol 4,5-bisphosphate phosphodiesterase gamma-1 [K01116; EC 3.1.4.11]
- CD38 (101232999): ADP-ribosyl cyclase/cyclic ADP-ribose hydrolase 1 [K01242; EC 3.2.2.6, 2.4.99.20]
- CALM1 (100190399): calmodulin-1 [K02183]
- CALM2 (100190529): calmodulin-2 [K02183]
- 100231595: calmodulin, striated muscle [K02183]
- CALML4 (105758501): calmodulin-like protein 4 isoform X3 [K02183]
- NGF (751997): beta-nerve growth factor [K02582]
- PRKCA (100219195): protein kinase C alpha type isoform X1 [K02677; EC 2.7.11.13]
- NTRK1 (115498457): high affinity nerve growth factor receptor [K03176; EC 2.7.10.1]
- F2R (100220661): proteinase-activated receptor 1 [K03914]
- BDKRB1 (116806609): B1 bradykinin receptor [K03915]
- BDKRB2 (105759295): B2 bradykinin receptor [K03916]
- CHRM2 (100220676): muscarinic acetylcholine receptor M2 isoform X1 [K04130]
- CHRM3 (100218380): muscarinic acetylcholine receptor M3 [K04131]
- CHRM5 (100228639): muscarinic acetylcholine receptor M5 [K04133]
- ADRA1A (100227070): alpha-1A adrenergic receptor [K04135]
- ADRA1B (100218481): alpha-1B adrenergic receptor [K04136]
- ADRA1D (100221468): alpha-1D adrenergic receptor [K04137]
- ADRB1 (100221823): beta-1 adrenergic receptor isoform X2 [K04141]
- ADRB2 (100221385): beta-2 adrenergic receptor [K04142]
- ADRB3 (100221186): beta-3 adrenergic receptor [K04143]
- DRD1 (100229034): D(1A) dopamine receptor [K04144]
- HRH1 (100221055): histamine H1 receptor [K04149]
- HRH2 (100229931): histamine H2 receptor isoform X1 [K04150]
- 115494816: histamine H2 receptor-like [K04150]
- HTR2B (100228803): 5-hydroxytryptamine receptor 2B [K04157]
- HTR2A (100231073): 5-hydroxytryptamine receptor 2A isoform X1 [K04157]
- HTR2C (100231995): 5-hydroxytryptamine receptor 2C isoform X1 [K04157]
- HTR4 (100230951): 5-hydroxytryptamine receptor 4 [K04160]
- HTR5A (100220379): 5-hydroxytryptamine receptor 5A [K04161]
- HTR5B (100225224): 5-hydroxytryptamine receptor 5B isoform X1 [K04161]
- HTR6 (100222626): 5-hydroxytryptamine receptor 6 [K04162]
- HTR7 (100230405): 5-hydroxytryptamine receptor 7 isoform X6 [K04163]
- HTR7L (752003): 5-hydroxytryptamine receptor 7 [K04163]
- AGTR1 (100224975): type-1 angiotensin II receptor [K04166]
- GRPR (100232773): gastrin-releasing peptide receptor [K04169]
- CXCR4 (100229955): C-X-C chemokine receptor type 4 [K04189]
- CCKAR (100221762): cholecystokinin receptor type A [K04194]
- CCKBR (100232835): gastrin/cholecystokinin type B receptor [K04195]
- EDNRA (100228384): endothelin-1 receptor [K04197]
- 100221701: endothelin receptor type B [K04198]
- EDNRB (100228255): endothelin receptor type B [K04198]
- NTSR1 (100224895): neurotensin receptor type 1 [K04211]
- TACR1 (115498145): substance-P receptor [K04222]
- TACR2 (100223588): substance-K receptor isoform X1 [K04223]
- TACR3 (100220643): neuromedin-K receptor [K04224]
- AVPR1A (100221836): vasopressin V1a receptor [K04226]
- AVPR1B (100219759): vasopressin V1b receptor [K04227]
- OXTR (752011): oxytocin receptor [K04229]
- LHCGR (100222883): lutropin-choriogonadotropic hormone receptor [K04248]
- PTGER3 (115496179): prostaglandin E2 receptor EP3 subtype [K04260]
- PTGFR (100220353): prostaglandin F2-alpha receptor isoform X1 [K04262]
- TBXA2R (100231011): thromboxane A2 receptor [K04264]
- ADORA2A (100221833): adenosine receptor A2a isoform X1 [K04266]
- ADORA2B (100220469): adenosine receptor A2b isoform X1 [K04267]
- PTAFR (105758460): platelet-activating factor receptor [K04279]
- TRHR (100227843): thyrotropin-releasing hormone receptor [K04282]
- 101233387: thyrotropin-releasing hormone receptor-like [K04282]
- CYSLTR1 (100221676): cysteinyl leukotriene receptor 1 [K04322]
- CYSLTR2 (100230062): cysteinyl leukotriene receptor 2 [K04323]
- PRKACB (100226105): cAMP-dependent protein kinase catalytic subunit beta isoform X6 [K04345; EC 2.7.11.11]
- PPP3CB (100222189): serine\/threonine-protein phosphatase 2B catalytic subunit beta isoform isoform X1 [K04348; EC 3.1.3.16]
- PPP3CA (100232244): serine\/threonine-protein phosphatase 2B catalytic subunit alpha isoform isoform X1 [K04348; EC 3.1.3.16]
- PPP3CC (115498100): serine\/threonine-protein phosphatase 2B catalytic subunit gamma isoform isoform X1 [K04348; EC 3.1.3.16]
- EGF (100218747): epidermal growth factor [K04357]
- FGF9 (100217634): fibroblast growth factor [K04358]
- FGF7 (100217790): fibroblast growth factor [K04358]
- FGF20 (100221251): fibroblast growth factor [K04358]
- FGF10 (100225191): fibroblast growth factor [K04358]
- FGF3 (100225823): fibroblast growth factor [K04358]
- FGF18 (100227412): fibroblast growth factor [K04358]
- FGF5 (100228127): fibroblast growth factor [K04358]
- FGF8 (100228553): fibroblast growth factor [K04358]
- FGF4 (100228700): fibroblast growth factor [K04358]
- FGF6 (100229784): fibroblast growth factor [K04358]
- FGF16 (100232335): fibroblast growth factor [K04358]
- FGF22 (105758940): fibroblast growth factor [K04358]
- PDGFA (100222155): platelet-derived growth factor subunit A [K04359]
- NTRK2 (751985): neurotrophic tyrosine kinase receptor type 2 [K04360; EC 2.7.10.1]
- EGFR (100221035): epidermal growth factor receptor isoform X1 [K04361; EC 2.7.10.1]
- FGFR1 (100221243): fibroblast growth factor receptor 1 isoform X1 [K04362; EC 2.7.10.1]
- PDGFRA (100218386): platelet-derived growth factor receptor alpha [K04363; EC 2.7.10.1]
- NFATC1 (100225123): nuclear factor of activated T-cells, cytoplasmic 1 isoform X1 [K04446]
- CAMK2D (100219415): calcium/calmodulin-dependent protein kinase (CaM kinase) II [K04515; EC 2.7.11.17]
- CAMK2A (100220435): calcium/calmodulin-dependent protein kinase (CaM kinase) II [K04515; EC 2.7.11.17]
- CAMK2G (100226008): calcium/calmodulin-dependent protein kinase (CaM kinase) II [K04515; EC 2.7.11.17]
- CAMK2B (100228031): calcium/calmodulin-dependent protein kinase (CaM kinase) II [K04515; EC 2.7.11.17]
- GRM1 (751999): metabotropic glutamate receptor 1 isoform X1 [K04603]
- GRM5 (752008): metabotropic glutamate receptor 5 isoform X1 [K04604]
- GNAS (100232476): guanine nucleotide-binding protein G(s) subunit alpha isoform X1 [K04632]
- GNAL (100219216): guanine nucleotide-binding protein G(olf) subunit alpha isoform X3 [K04633]
- GNAQ (100230245): guanine nucleotide-binding protein G(q) subunit alpha [K04634]
- 116806898: guanine nucleotide-binding protein G(q) subunit alpha [K04634]
- GNA11 (100219505): guanine nucleotide-binding protein subunit alpha-11 [K04635]
- SPHK1 (100227204): sphingosine kinase [K04718; EC 2.7.1.91]
- CHRNA8 (100221863): neuronal acetylcholine receptor subunit alpha-7-like [K04809]
- CHRNA7 (100228395): neuronal acetylcholine receptor subunit alpha-7 [K04809]
- CACNA1B (100230125): voltage-dependent N-type calcium channel subunit alpha-1B isoform X20 [K04849]
- CACNA1C (100218244): voltage-dependent L-type calcium channel subunit alpha-1C isoform X1 [K04850]
- CACNA1D (100226925): voltage-dependent L-type calcium channel subunit alpha-1D isoform X1 [K04851]
- CACNA1E (100221799): voltage-dependent R-type calcium channel subunit alpha-1E isoform X3 [K04852]
- CACNA1G (100227462): voltage-dependent T-type calcium channel subunit alpha-1G isoform X1 [K04854]
- CACNA1H (100229862): voltage-dependent T-type calcium channel subunit alpha-1H isoform X1 [K04855]
- CACNA1I (100221511): voltage-dependent T-type calcium channel subunit alpha-1I isoform X1 [K04856]
- CACNA1S (100220193): voltage-dependent L-type calcium channel subunit alpha-1S [K04857]
- ITPR1 (100229045): inositol 1,4,5-trisphosphate receptor type 1 isoform X1 [K04958]
- ITPR2 (100230706): inositol 1,4,5-trisphosphate receptor type 2 isoform X1 [K04959]
- ITPR3 (100227554): inositol 1,4,5-trisphosphate receptor type 3 isoform X1 [K04960]
- RYR2 (100225109): ryanodine receptor 2 isoform X1 [K04962]
- RYR3 (100219104): ryanodine receptor 3 isoform X1 [K04963]
- MCOLN1 (105760771): mucolipin-1 isoform X1 [K04992]
- MCOLN2 (100230863): mucolipin-2 isoform X1 [K04993]
- MCOLN3 (100218399): mucolipin-3 isoform X2 [K04994]
- ERBB2 (101233610): receptor tyrosine-protein kinase erbB-2 [K05083; EC 2.7.10.1]
- ERBB3 (115491473): receptor tyrosine-protein kinase erbB-3 [K05084; EC 2.7.10.1]
- ERBB4 (100231016): receptor tyrosine-protein kinase erbB-4 [K05085; EC 2.7.10.1]
- PDGFRB (100223375): platelet-derived growth factor receptor beta isoform X1 [K05089; EC 2.7.10.1]
- FGFR2 (100223379): fibroblast growth factor receptor 2 isoform X4 [K05093; EC 2.7.10.1]
- FGFR3 (100218924): fibroblast growth factor receptor 3 isoform X2 [K05094; EC 2.7.10.1]
- FGFR4 (100226243): fibroblast growth factor receptor 4 isoform X2 [K05095; EC 2.7.10.1]
- FLT1 (100223459): FMS-like tyrosine kinase 1 [K05096; EC 2.7.10.1]
- 100229347: FMS-like tyrosine kinase 1 [K05096; EC 2.7.10.1]
- FLT4 (100218470): FMS-like tyrosine kinase 4 [K05097; EC 2.7.10.1]
- KDR (100231879): vascular endothelial growth factor receptor 2 [K05098; EC 2.7.10.1]
- MET (100227998): proto-oncogene tyrosine-protein kinase Met [K05099; EC 2.7.10.1]
- MST1R (100230643): macrophage-stimulating protein receptor [K05100; EC 2.7.10.1]
- NTRK3 (100227403): neurotrophic tyrosine kinase, receptor type 3 [K05101; EC 2.7.10.1]
- RET (100219340): proto-oncogene tyrosine-protein kinase Ret [K05126; EC 2.7.10.1]
- GRIN1 (751779): glutamate receptor ionotropic, NMDA 1 precursor [K05208]
- GRIN2A (778440): glutamate receptor ionotropic, NMDA 2A isoform X1 [K05209]
- GRIN2B (751956): glutamate receptor ionotropic, NMDA 2B [K05210]
- GRIN2C (778441): glutamate receptor ionotropic, NMDA 2C [K05211]
- GRIN2D (115491543): glutamate receptor ionotropic, NMDA 2D isoform X1 [K05212]
- GRIN3A (751957): glutamate receptor ionotropic, NMDA 3A [K05213]
- GRIN3B (100219504): glutamate receptor ionotropic, NMDA 3B [K05214]
- P2RX1 (100219427): P2X purinoceptor 1 [K05215]
- P2RX3 (101233816): P2X purinoceptor 3 [K05217]
- P2RX4 (100232437): P2X purinoceptor 4 isoform X4 [K05218]
- P2RX5 (100226199): P2X purinoceptor 5 isoform X1 [K05219]
- P2RX6 (100217680): P2X purinoceptor 6 [K05221]
- VEGFA (100230266): vascular endothelial growth factor A [K05448]
- VEGFC (100221203): vascular endothelial growth factor C/D [K05449]
- VEGFD (100227068): vascular endothelial growth factor C/D [K05449]
- PDGFC (100217775): platelet derived growth factor C/D [K05450]
- PDGFD (100221512): platelet derived growth factor C/D [K05450]
- GDNF (100229958): glial cell derived neurotrophic factor [K05452]
- HGF (100218784): hepatocyte growth factor [K05460]
- DRD5 (100219893): D(1B) dopamine receptor [K05840]
- D1DR (100227653): D(1)-like dopamine receptor [K05840]
- 115498198: D(1) dopamine receptor-like [K05840]
- SLC8A3 (100219043): sodium/calcium exchanger 3 isoform X1 [K05849]
- SLC8A1 (100226150): sodium/calcium exchanger 1 isoform X1 [K05849]
- ATP2B1 (100219974): P-type Ca2+ transporter type 2B [K05850; EC 7.2.2.10]
- ATP2B4 (100222645): P-type Ca2+ transporter type 2B [K05850; EC 7.2.2.10]
- ATP2B2 (100223109): P-type Ca2+ transporter type 2B [K05850; EC 7.2.2.10]
- ATP2B3 (115491935): P-type Ca2+ transporter type 2B [K05850; EC 7.2.2.10]
- PLN (100226261): cardiac phospholamban [K05852]
- ATP2A3 (100222290): P-type Ca2+ transporter type 2A [K05853; EC 7.2.2.10]
- ATP2A2 (100227680): P-type Ca2+ transporter type 2A [K05853; EC 7.2.2.10]
- ATP2A1 (115497494): P-type Ca2+ transporter type 2A [K05853; EC 7.2.2.10]
- PLCD3 (100224924): 1-phosphatidylinositol 4,5-bisphosphate phosphodiesterase delta-3 isoform X1 [K05857; EC 3.1.4.11]
- PLCD4 (100227504): 1-phosphatidylinositol 4,5-bisphosphate phosphodiesterase delta-4 isoform X1 [K05857; EC 3.1.4.11]
- PLCD1 (100229323): 1-phosphatidylinositol 4,5-bisphosphate phosphodiesterase delta-1 isoform X3 [K05857; EC 3.1.4.11]
- PLCB1 (100219122): 1-phosphatidylinositol 4,5-bisphosphate phosphodiesterase beta-1 isoform X1 [K05858; EC 3.1.4.11]
- PLCB4 (100221959): 1-phosphatidylinositol 4,5-bisphosphate phosphodiesterase beta-4 isoform X1 [K05858; EC 3.1.4.11]
- PLCB2 (100229635): 1-phosphatidylinositol 4,5-bisphosphate phosphodiesterase beta-2 isoform X1 [K05858; EC 3.1.4.11]
- PLCG2 (100219388): 1-phosphatidylinositol 4,5-bisphosphate phosphodiesterase gamma-2 isoform X1 [K05859; EC 3.1.4.11]
- PLCE1 (100222852): 1-phosphatidylinositol 4,5-bisphosphate phosphodiesterase epsilon-1 isoform X1 [K05860; EC 3.1.4.11]
- PLCZ1 (100229724): 1-phosphatidylinositol 4,5-bisphosphate phosphodiesterase zeta-1 isoform X1 [K05861; EC 3.1.4.11]
- VDAC1 (100222861): voltage-dependent anion-selective channel protein 1 isoform X2 [K05862]
- SLC25A5 (100190145): ADP/ATP translocase 2 [K05863]
- SLC25A6 (100190146): ADP/ATP translocase 3 [K05863]
- SLC25A4 (100227980): ADP/ATP translocase 1 [K05863]
- TNNC1 (100222022): troponin C, slow skeletal and cardiac muscles [K05865]
- CAMK4 (100219262): calcium/calmodulin-dependent protein kinase IV [K05869; EC 2.7.11.17]
- 100220416: calcium/calmodulin-dependent protein kinase IV [K05869; EC 2.7.11.17]
- PPP3R1 (100229058): calcineurin subunit B type 1 [K06268]
- 116807070: LOW QUALITY PROTEIN: Ig heavy chain Mem5-like [K06856]
- PHKA1 (100219789): phosphorylase kinase alpha/beta subunit [K07190]
- PHKA2 (100222170): phosphorylase kinase alpha/beta subunit [K07190]
- PHKB (100232408): phosphorylase kinase alpha/beta subunit [K07190]
- ADCY1 (100226080): adenylate cyclase 1 [K08041; EC 4.6.1.1]
- ADCY2 (100223820): adenylate cyclase 2 [K08042; EC 4.6.1.1]
- ADCY7 (100225700): adenylate cyclase 7 [K08047; EC 4.6.1.1]
- ADCY8 (100230277): adenylate cyclase 8 [K08048; EC 4.6.1.1]
- ADCY9 (100231171): adenylate cyclase 9 [K08049; EC 4.6.1.1]
- TGFA (100222335): transforming growth factor, alpha [K08774]
- CAMK1 (100219834): calcium/calmodulin-dependent protein kinase I [K08794; EC 2.7.11.17]
- CAMK1D (100221874): calcium/calmodulin-dependent protein kinase I [K08794; EC 2.7.11.17]
- CAMK1G (105758886): calcium/calmodulin-dependent protein kinase I [K08794; EC 2.7.11.17]
- PPIF (100224193): peptidyl-prolyl cis-trans isomerase F, mitochondrial [K09565; EC 5.2.1.8]
- 115490725: T cell receptor alpha chain V region [K10784]
- TNNC2 (100221015): troponin C, skeletal muscle [K12042]
- NOS1 (100231414): nitric oxide synthase, brain [K13240; EC 1.14.13.39]
- 116807264: nitric-oxide synthase, brain [K13240; EC 1.14.13.39]
- NOS2 (100230954): nitric-oxide synthase, inducible [K13241; EC 1.14.13.39]
- NOS3 (115493592): nitric-oxide synthase, endothelial [K13242; EC 1.14.13.39]
- TPCN2 (100227742): two pore calcium channel protein 2 isoform X1 [K14077]
- VDAC2 (100221276): voltage-dependent anion-selective channel protein 2 [K15040]
- 116807251: voltage-dependent anion-selective channel protein 3-like [K15040]
- VDAC3 (100190491): voltage-dependent anion-selective channel protein 3 [K15041]
- 116807250: voltage-dependent anion-selective channel protein 3-like [K15041]
- VDAC3 (116809215): voltage-dependent anion-selective channel protein 3 [K15041]
- TFEB (100223644): transcription factor EB [K15590]
- ORAI1 (100218031): calcium release-activated calcium channel protein 1 isoform X2 [K16056]
- ORAI2 (100230993): protein orai-2 [K16057]
- STIM1 (100228397): stromal interaction molecule 1 isoform X6 [K16059]
- TPCN1 (100231420): two pore calcium channel protein 1 isoform X1 [K16896]
- NFATC2 (100223529): nuclear factor of activated T-cells, cytoplasmic 2 isoform X1 [K17332]
- NFATC3 (100229413): nuclear factor of activated T-cells, cytoplasmic 3 isoform X1 [K17333]
- PDGFB (100228287): platelet-derived growth factor subunit B [K17386]
- STIM2 (100217984): stromal interaction molecule 2 isoform X2 [K18196]
- FGF1 (105759362): fibroblast growth factor 1 [K18496]
- FGF2 (100227798): fibroblast growth factor 2 [K18497]
- PRKCB (100227442): classical protein kinase C beta type [K19662; EC 2.7.11.13]
- MCU (100219709): calcium uniporter protein, mitochondrial isoform X1 [K20858]
- FGF23 (100219174): fibroblast growth factor 23 [K22428]
- FGF19 (100219091): fibroblast growth factor 19 [K22603]
- SLN (105758666): sarcolipin [K22642]
- MST1 (100228777): hepatocyte growth factor-like protein isoform X1 [K23441]
- CASQ2 (100229314): calsequestrin 2 [K23445]
- TRDN (100227310): triadin [K23449]
